A KEGG organism pathway
Organism: Phenylobacterium zucineum (Prokaryotes > Bacteria > Alphaproteobacteria > Phenylobacterium)
The steps and any description are KEGG's general ones. This genome's genes are matched to them by orthology.

Interactions and regulation (reference wiring, genes placed by orthology)
Sulfate/Thiosulfate is linked to the complex of cysA + PHZ_c1103 [cysW] + cysT (relation type not given).
Orthophosphate is linked to the complex of pstB + pstA + pstC + PHZ_c2494 [pstS] (relation type not given).
Orthophosphoric monoester is linked to the complex of phnC + phnE + phnD/PHZ_c3317 [phnD] (relation type not given).
Lipopolysaccharide is linked to PHZ_c0477 [wzt] (relation type not given).
Molybdate is linked to the complex of modB + modA (relation type not given).
L-Amino acid is linked to the complex of PHZ_c1458 [aapP] + PHZ_c1459 [aapM] + PHZ_c1460 [aapQ] + PHZ_c1630 [aapJ]/PHZ_c1461 [aapJ] (relation type not given).
Lipoprotein is linked to the complex of PHZ_c1783 [lolD] + PHZ_c1784 [lolC_E_F] (relation type not given).
Putrescine is linked to the complex of potC + potG + potF + potB (relation type not given).
Lipopolysaccharide is linked to the complex of PHZ_c0174 [lptB] + PHZ_c2060 [lptG]/PHZ_c1706 [lptG] + PHZ_c1705 [lptF]/PHZ_c2059 [lptF] (relation type not given).
Heme is linked to the complex of ccmA + ccmB + ccmC (relation type not given).
Betaine/Choline/L-Proline is linked to the complex of PHZ_c0928 [opuA] + PHZ_c0929 [opuC] (relation type not given).
Phospholipid is linked to the complex of PHZ_c2029 [mlaF] + PHZ_c2028 [mlaE] + PHZ_c2030 [mlaD] (relation type not given).
Biotin is linked to PHZ_c0255 [bioY] (relation type not given).
Biotin is linked to PHZ_c0255 [bioY] (relation type not given).

Genes
PHZ_c1101: sulfate-binding protein [K23163]
cysT (PHZ_c1102): sulfate transport system permease protein [K02046]
PHZ_c1103: sulfate ABC transporter,permease protein [K02047]
cysA (PHZ_c1104): sulfate ABC transporter ATP-binding protein [K02045; EC 7.3.2.3]
modA (PHZ_c2286): molybdenum ABC transporter Molybdate-binding protein [K02020]
modB (PHZ_c2285): molybdenum ABC transporter, permease protein [K02018]
potF (PHZ_c1204): putrescine ABC transporter, periplasmic putrescine-binding protein [K11073]
potC (PHZ_c1201): spermidine/putrescine ABC transporter, permease protein [K11074]
potB (PHZ_c1202): spermidine/putrescine ABC transporter, permease protein [K11075]
potG (PHZ_c1203): spermidine/putrescine ABC transporter, ATP-binding protein [K11076; EC 7.6.2.16]
PHZ_c0929: substrate-binding region of ABC-type glycine betaine transport system [K05845, K05846]
PHZ_c0928: ATP-binding ABC transporter protein [K05847; EC 7.6.2.9]
PHZ_c2030: ABC transporter, periplasmic substrate-binding protein [K02067]
PHZ_c2028: ABC transporter, permease protein [K02066]
PHZ_c2029: ABC transporter, ATP-binding protein [K02065]
PHZ_c2494: phosphate ABC transporter, periplasmic phosphate-binding protein PstS [K02040]
pstC (PHZ_c0503): phosphate ABC transporter permease protein [K02037]
pstA (PHZ_c0504): putative phosphate transport system permease ABC transporter protein [K02038]
pstB (PHZ_c0505): phosphate ABC transporter, ATP-binding protein [K02036; EC 7.3.2.1]
PHZ_c3317: phosphonate ABC transporter, periplasmic phosphonate-binding protein [K02044]
phnD (PHZ_c3351): phosphonates ABC transporter, periplasmic phosphonates-binding protein [K02044]
phnE (PHZ_c3316): phosphonate transport system permease protein [K02042]
phnC (PHZ_c3318): phosphonates ABC transporter, ATP-binding protein [K02041; EC 7.3.2.2]
PHZ_c1630: lysine-arginine-ornithine-binding periplasmic protein [K09969]
PHZ_c1461: ABC-type amino acid transport/signal transduction systems, periplasmic component/domain [K09969]
PHZ_c1460: ABC-type amino acid transport system, permease component [K09970]
PHZ_c1459: ABC-type amino acid transport system, permease component [K09971]
PHZ_c1458: ABC-type polar amino acid transport system, ATPase component [K09972; EC 7.4.2.1]
PHZ_c0255: conserved hypothetical biotin synthase [K03523]
PHZ_c0477: ABC transporter, ATP-binding subunit [K09691; EC 7.5.2.14]
PHZ_c1784: ABC-type transport system, involved in lipoprotein release, permease component [K09808]
PHZ_c1783: ABC transporter, ATP-binding protein [K09810; EC 7.6.2.-]
ccmC (PHZ_c0136): heme ABC transporter, permease protein (involved in cytochrome-c biogenesis) [K02195]
ccmB (PHZ_c0139): heme exporter protein CcmB [K02194]
ccmA (PHZ_c0140): heme exporter protein CcmA [K02193; EC 7.6.2.5]
PHZ_c1705: conserved hypothetical protein [K07091]
PHZ_c2059: conserved hypothetical protein [K07091]
PHZ_c2060: conserved hypothetical protein [K11720]
PHZ_c1706: conserved hypothetical protein [K11720]
PHZ_c0174: ABC transporter, ATP-binding protein [K06861; EC 7.5.2.5]
ftsX (PHZ_c0629): cell division protein [K09811]
ftsE (PHZ_c0630): cell division ATP-binding protein [K09812]
PHZ_c0515: ABC-type multidrug transport system, ATPase and permease components [K11085; EC 7.5.2.6]
PHZ_c1928: ABC transporter, HlyB/MsbA [K24821]
rsaD (PHZ_c0488): RsaA secretion system, ATP-binding protein RsaD [K12536]

This pathway is ABC transporters - Phenylobacterium zucineum.
KEGG pathway pzu02010
Class: Environmental Information Processing > Membrane transport
